Organism: Ovis aries

Ligands in cell-cell communication lists:
1. CFP: listed by ConnectomeDB2025; inferred from the human pair; PMID 28480349

Receptor: NCR1